Non-homologous end-joining - Halobacillus litoralis
KEGG pathway hli03450
Organism: Halobacillus litoralis (Prokaryotes > Bacteria > Bacilli > Halobacillus)
Projected from a reference pathway through KEGG orthologs, so not all of it need apply to this organism.
Class: Genetic Information Processing > Replication and repair

## Genes
  ligD (HLI_13265): DNA ligase D [K01971; EC 6.5.1.1]
  HLI_13270: DNA end-binding protein Ku [K10979]
